A KEGG organism pathway
Organism: Prescottella soli (Prokaryotes > Bacteria > Actinomycetota > Prescottella)
Projected from a reference pathway through KEGG orthologs, so not all of it need apply to this organism.
Only part of this genome's gene assignments is listed here.

[Reaction sequence 1 (genes listed for only part of it)]
1. L-Methionine => S-Adenosyl-L-methionine. Orthophosphate + Diphosphate + S-Adenosyl-L-methionine <=> ATP + L-Methionine + H2O (R00177, EC 2.5.1.6). Catalysed by S-adenosylmethionine synthetase: metK (ABI214_02970).
2. S-Adenosyl-L-methionine => S-Adenosyl-L-homocysteine. S-Adenosyl-L-methionine + DNA cytosine <=> S-Adenosyl-L-homocysteine + 5-Methylcytosine in DNA (R04858, EC 2.1.1.37). Catalysed by DNA (cytosine-5)-methyltransferase 1: dcm (ABI214_12320).
3. S-Adenosyl-L-homocysteine => L-Homocysteine. S-Adenosyl-L-homocysteine + H2O <=> Adenosine + L-Homocysteine (R00192, EC 3.13.2.1). Catalysed by adenosylhomocysteinase: ahcY (ABI214_21545).
4. L-Serine + L-Homocysteine => L-Cystathionine. Reaction R01290.

[Further reactions]
* 5'-Methylthioadenosine => S-Methyl-5-thio-D-ribose 1-phosphate. 5'-Methylthioadenosine + Orthophosphate <=> Adenine + S-Methyl-5-thio-D-ribose 1-phosphate (R01402, EC 2.4.2.28). Catalysed by purine-nucleoside/S-methyl-5'-thioadenosine phosphorylase / adenosine deaminase: pgeF (ABI214_24735).
* L-Aspartate 4-semialdehyde <=> L-Homoserine. L-Homoserine + NAD+ <=> L-Aspartate 4-semialdehyde + NADH + H+ (R01773, EC 1.1.1.3). Catalysed by homoserine dehydrogenase: ABI214_05260.
* L-Aspartate 4-semialdehyde <=> L-Homoserine. L-Homoserine + NADP+ <=> L-Aspartate 4-semialdehyde + NADPH + H+ (R01775, EC 1.1.1.3). Catalysed by homoserine dehydrogenase: ABI214_05260.
* L-Homoserine <=> O-Succinyl-L-homoserine. Succinyl-CoA + L-Homoserine <=> CoA + O-Succinyl-L-homoserine (R01777, EC 2.3.1.46). Catalysed by homoserine O-succinyltransferase/O-acetyltransferase: metA (ABI214_00130).
* L-Homoserine => O-Phospho-L-homoserine. ATP + L-Homoserine <=> ADP + O-Phospho-L-homoserine (R01771, EC 2.7.1.39). Catalysed by homoserine kinase: thrB (ABI214_05250).
* L-Homocysteine => L-Methionine. 5-Methyltetrahydrofolate + L-Homocysteine <=> Tetrahydrofolate + L-Methionine (R00946, EC 2.1.1.13). Catalysed by 5-methyltetrahydrofolate--homocysteine methyltransferase: metH (ABI214_02250).
* L-Homocysteine => L-Methionine. 5-Methyltetrahydropteroyltri-L-glutamate + L-Homocysteine <=> Tetrahydropteroyltri-L-glutamate + L-Methionine (R04405, EC 2.1.1.14). Catalysed by 5-methyltetrahydropteroyltriglutamate--homocysteine methyltransferase: metE (ABI214_09010), metE (ABI214_18820).
* L-Serine <=> O-Acetyl-L-serine. L-Serine + Acetyl-CoA <=> O-Acetyl-L-serine + CoA (R00586, EC 2.3.1.30). Catalysed by serine O-acetyltransferase: epsC (ABI214_17290).
* L-Homoserine => O-Acetyl-L-homoserine. Acetyl-CoA + L-Homoserine <=> CoA + O-Acetyl-L-homoserine (R01776, EC 2.3.1.31). Catalysed by homoserine O-succinyltransferase/O-acetyltransferase: metA.
* 2-Oxobutanoate <=> (S)-2-Aminobutanoate. (S)-2-Aminobutanoate + 2-Oxoglutarate <=> 2-Oxobutanoate + L-Glutamate (R10991, EC 2.6.1.42). Catalysed by branched-chain amino acid aminotransferase: ABI214_24410.
* (S)-2-Aminobutanoate => gamma-L-Glutamyl-L-2-aminobutyrate. ATP + L-Glutamate + (S)-2-Aminobutanoate <=> ADP + Orthophosphate + gamma-L-Glutamyl-L-2-aminobutyrate (R10993, EC 6.3.2.2). Catalysed by glutamate---cysteine ligase: egtA (ABI214_07060).
* O-Phospho-L-serine <=> 3-Phosphonooxypyruvate. O-Phospho-L-serine + 2-Oxoglutarate <=> 3-Phosphonooxypyruvate + L-Glutamate (R04173, EC 2.6.1.52). Catalysed by phosphoserine aminotransferase: serC (ABI214_08720).
* 3-Phosphonooxypyruvate <=> 3-Phospho-D-glycerate. 3-Phospho-D-glycerate + NAD+ <=> 3-Phosphonooxypyruvate + NADH + H+ (R01513, EC 1.1.1.95). Catalysed by D-3-phosphoglycerate dehydrogenase / 2-oxoglutarate reductase: serA (ABI214_22605).

The pathway described above: Cysteine and methionine metabolism - Prescottella soli
KEGG pathway psow00270
Class: Metabolism > Amino acid metabolism

[Modules complete in this genome]
* Cysteine biosynthesis, serine => cysteine (M00021)
